Chlamydia trachomatis A/HAR-13

Carbohydrate-active enzymes of this genome, by CAZy family (locus or protein name [GenBank protein]).
Taxonomy ID: 315277
Lineage: cellular organisms; Bacteria; Pseudomonadati; PVC group; Chlamydiota; Chlamydiia; Chlamydiales; Chlamydiaceae; Chlamydia/Chlamydophila group; Chlamydia; Chlamydia trachomatis
Glycoside Hydrolases (GH) in 4 proteins; GlycosylTransferases (GT) in 8 proteins; Carbohydrate Esterases (CE) in 1 proteins; Carbohydrate-Binding Modules (CBM) in 2 proteins

GH77
  CTA_0092 (MalQ) [AAX50338.1]
GH171
  CTA_0657 (YbbC) [AAX50881.1]
GT5
  CTA_0869 (GlgA) [AAX51079.1]
GT19
  CTA_0446 (LpxB) [AAX50680.1]
GT28
  CTA_0831 (MurG) [AAX51041.1]
GT30
  CTA_0228 (GseA) [AAX50468.1]
GT35
  CTA_0270 (GlgP) [AAX50508.1]
GT44
  CTA_0176 (fragment) [AAX50420.1]
GT119
  CTA_0830 (FtsW) [AAX51040.1]
  CTA_0788 (RodA) [AAX51004.1]
CE11
  CTA_0582 (LpxC) [AAX50808.1]
CBM48+GH13
  CTA_0046 (GlgX) [AAX50293.1]
  CTA_0946 (GlgB) [AAX51152.1]